Glycolysis / Gluconeogenesis - Klebsiella quasivariicola
KEGG pathway kqv00010
Organism: Klebsiella quasivariicola (Prokaryotes > Bacteria > Enterobacteria > Klebsiella)
Genes are placed on KEGG's reference pathway by orthology. The organism may not use every step.
Only part of this genome's gene assignments is listed here.
Class: Metabolism > Carbohydrate metabolism

Glycolysis (Embden-Meyerhof pathway), glucose => pyruvate (module M00001, complete in this genome)
(1) alpha-D-Glucose => alpha-D-Glucose 6-phosphate. ATP + alpha-D-Glucose <=> ADP + alpha-D-Glucose 6-phosphate (R01786, EC 2.7.1.2). Catalysed by glucokinase: B8P98_08030.
(2) alpha-D-Glucose 6-phosphate <=> D-Fructose 6-phosphate (R13199, EC 5.3.1.9). Catalysed by glucose-6-phosphate isomerase: B8P98_26145.
(3) D-Fructose 6-phosphate => D-Fructose 1,6-bisphosphate. ATP + D-Fructose 6-phosphate <=> ADP + D-Fructose 1,6-bisphosphate (R00756, EC 2.7.1.11). Catalysed by 6-phosphofructokinase 1: pfkA (B8P98_27210), B8P98_27375; 6-phosphofructokinase 2: B8P98_11485.
(4) D-Fructose 1,6-bisphosphate <=> Glycerone phosphate + D-Glyceraldehyde 3-phosphate (R01068, EC 4.1.2.13). Catalysed by fructose-bisphosphate aldolase, class II: B8P98_04020, fba (B8P98_21820), B8P98_27360; fructose-bisphosphate aldolase, class I: B8P98_09145.
(5) Glycerone phosphate <=> D-Glyceraldehyde 3-phosphate. D-Glyceraldehyde 3-phosphate <=> Glycerone phosphate (R01015, EC 5.3.1.1). Catalysed by triosephosphate isomerase (TIM): B8P98_00550.
(6) D-Glyceraldehyde 3-phosphate <=> 3-Phospho-D-glyceroyl phosphate. D-Glyceraldehyde 3-phosphate + Orthophosphate + NAD+ <=> 3-Phospho-D-glyceroyl phosphate + NADH + H+ (R01061, EC 1.2.1.12). Catalysed by glyceraldehyde 3-phosphate dehydrogenase (phosphorylating): gap (B8P98_13945), gap (B8P98_15085), gap (B8P98_16355).
(7) 3-Phospho-D-glyceroyl phosphate <=> 3-Phospho-D-glycerate. ATP + 3-Phospho-D-glycerate <=> ADP + 3-Phospho-D-glyceroyl phosphate (R01512, EC 2.7.2.3). Catalysed by phosphoglycerate kinase: pgk (B8P98_04015).
(8) 3-Phospho-D-glycerate <=> 2-Phospho-D-glycerate. 2-Phospho-D-glycerate <=> 3-Phospho-D-glycerate (R01518, EC 5.4.2.11). Catalysed by 2,3-bisphosphoglycerate-dependent phosphoglycerate mutase: gpmA (B8P98_19830); 2,3-bisphosphoglycerate-dependent phosphoglycerate mutase: B8P98_23850.
(9) 2-Phospho-D-glycerate <=> Phosphoenolpyruvate. Reaction R00658.
(10) Phosphoenolpyruvate => Pyruvate. ATP + Pyruvate <=> ADP + Phosphoenolpyruvate (R00200, EC 2.7.1.40). Catalysed by pyruvate kinase: pyk (B8P98_10475).

Gluconeogenesis, oxaloacetate => fructose-6P (module M00003, complete in this genome)
(1) Oxaloacetate => Phosphoenolpyruvate. ATP + Oxaloacetate <=> ADP + Phosphoenolpyruvate + CO2 (R00341, EC 4.1.1.49). Catalysed by phosphoenolpyruvate carboxykinase (ATP): pckA (B8P98_01775), pckA (B8P98_10980).
(2) Phosphoenolpyruvate <=> 2-Phospho-D-glycerate. Reaction R00658.
(3) 2-Phospho-D-glycerate <=> 3-Phospho-D-glycerate. Reaction R01518 (gpmA, B8P98_23850), as in step 8 of module M00001.
(4) 3-Phospho-D-glycerate <=> 3-Phospho-D-glyceroyl phosphate. Reaction R01512 (pgk), as in step 7 of module M00001.
(5) 3-Phospho-D-glyceroyl phosphate <=> D-Glyceraldehyde 3-phosphate. Reaction R01061 (gap), as in step 6 of module M00001.
(6) D-Glyceraldehyde 3-phosphate <=> Glycerone phosphate. Reaction R01015 (B8P98_00550), as in step 5 of module M00001.
(7) Glycerone phosphate + D-Glyceraldehyde 3-phosphate <=> D-Fructose 1,6-bisphosphate. Reaction R01068 (B8P98_04020, fba, B8P98_27360, B8P98_09145), as in step 4 of module M00001.
(8) D-Fructose 1,6-bisphosphate => D-Fructose 6-phosphate. D-Fructose 1,6-bisphosphate + H2O <=> D-Fructose 6-phosphate + Orthophosphate (R00762, EC 3.1.3.11). Catalysed by fructose-1,6-bisphosphatase II: glpX (B8P98_00570); fructose-1,6-bisphosphatase I: B8P98_24965.

Pyruvate oxidation, pyruvate => acetyl-CoA (module M00307, complete in this genome)
(1) Pyruvate + Thiamin diphosphate => 2-(alpha-Hydroxyethyl)thiamine diphosphate. Pyruvate + Thiamin diphosphate <=> 2-(alpha-Hydroxyethyl)thiamine diphosphate + CO2 (R00014, EC 1.2.4.1). Catalysed by pyruvate dehydrogenase E1 component: aceE (B8P98_23135).
(2) 2-(alpha-Hydroxyethyl)thiamine diphosphate + Enzyme N6-(lipoyl)lysine <=> [Dihydrolipoyllysine-residue acetyltransferase] S-acetyldihydrolipoyllysine + Thiamin diphosphate (R03270, EC 1.2.4.1). Catalysed by pyruvate dehydrogenase E1 component: aceE.
(3) [Dihydrolipoyllysine-residue acetyltransferase] S-acetyldihydrolipoyllysine <=> Acetyl-CoA + Enzyme N6-(dihydrolipoyl)lysine. Acetyl-CoA + Enzyme N6-(dihydrolipoyl)lysine <=> CoA + [Dihydrolipoyllysine-residue acetyltransferase] S-acetyldihydrolipoyllysine (R02569, EC 2.3.1.12). Catalysed by pyruvate dehydrogenase E2 component (dihydrolipoyllysine-residue acetyltransferase): B8P98_22240, aceF (B8P98_23130).
* Alternative to steps 1-3: Pyruvate => Acetyl-CoA. Pyruvate + CoA + NAD+ <=> Acetyl-CoA + CO2 + NADH + H+ (R00209, EC 1.2.1.104). Catalysed by pyruvate dehydrogenase E1 component: aceE; dihydrolipoyl dehydrogenase: lpdA (B8P98_22245), lpdA (B8P98_23125); pyruvate dehydrogenase E2 component (dihydrolipoyllysine-residue acetyltransferase): B8P98_22240, aceF. Alternatively: 2 Reduced ferredoxin + Acetyl-CoA + CO2 + 2 H+ <=> 2 Oxidized ferredoxin + Pyruvate + CoA (R01196, EC 1.2.7.1). Catalysed by pyruvate-ferredoxin/flavodoxin oxidoreductase: nifJ (B8P98_09585), nifJ (B8P98_15405). Alternatively: Pyruvate + CoA + Oxidized flavodoxin <=> Acetyl-CoA + CO2 + Reduced flavodoxin (R10866, EC 1.2.8.1). Catalysed by pyruvate-ferredoxin/flavodoxin oxidoreductase: nifJ.
(4) Enzyme N6-(dihydrolipoyl)lysine <=> Enzyme N6-(lipoyl)lysine. Enzyme N6-(dihydrolipoyl)lysine + NAD+ <=> Enzyme N6-(lipoyl)lysine + NADH + H+ (R07618, EC 1.8.1.4). Catalysed by dihydrolipoyl dehydrogenase: lpdA.

Further reactions
* alpha-D-Glucose <=> beta-D-Glucose (R01602, EC 5.1.3.3). Catalysed by aldose 1-epimerase: galM (B8P98_19825).
* beta-D-Glucose => beta-D-Glucose 6-phosphate. ATP + beta-D-Glucose <=> ADP + beta-D-Glucose 6-phosphate (R01600, EC 2.7.1.2). Catalysed by glucokinase: B8P98_08030.
* alpha-D-Glucose 6-phosphate <=> beta-D-Glucose 6-phosphate (R02739, EC 5.3.1.9). Catalysed by glucose-6-phosphate isomerase: B8P98_26145.
* alpha-D-Glucose 6-phosphate <=> beta-D-Fructose 6-phosphate (R02740, EC 5.3.1.9). Catalysed by glucose-6-phosphate isomerase: B8P98_26145.
* Acetate => Acetyl-CoA. ATP + Acetate + CoA <=> AMP + Diphosphate + Acetyl-CoA (R00235, EC 6.2.1.1). Catalysed by acetyl-CoA synthetase: acs (B8P98_25820).
* Acetaldehyde <=> Acetate. Acetaldehyde + NADP+ + H2O <=> Acetate + NADPH + H+ (R00711, EC 1.2.1.-). Catalysed by aldehyde dehydrogenase: B8P98_06250.
* Ethanol <=> Acetaldehyde. Ethanol + NAD+ <=> Acetaldehyde + NADH + H+ (R00754, EC 1.1.1.1). Catalysed by alcohol dehydrogenase: fucO (B8P98_27300); S-(hydroxymethyl)glutathione dehydrogenase / alcohol dehydrogenase: B8P98_12725; alcohol dehydrogenase: B8P98_07505; acetaldehyde dehydrogenase / alcohol dehydrogenase: B8P98_11405; alcohol dehydrogenase, propanol-preferring: B8P98_13245.
* D-Glucose 1-phosphate => alpha-D-Glucose. D-Glucose 1-phosphate + H2O <=> alpha-D-Glucose + Orthophosphate (R00947, EC 3.1.3.10). Catalysed by glucose-1-phosphatase: B8P98_27450.
* D-Glucose 1-phosphate <=> alpha-D-Glucose 6-phosphate (R00959, EC 5.4.2.2). Catalysed by phosphoglucomutase: B8P98_20095.
* D-Glucose => alpha-D-Glucose 6-phosphate. Protein N(pi)-phospho-L-histidine + D-Glucose <=> Protein histidine + alpha-D-Glucose 6-phosphate (R02738, EC 2.7.1.199). Catalysed by sugar PTS system EIIA component: B8P98_07890; glucose PTS system EIICB or EIICBA component: B8P98_17745; maltose/glucose PTS system EIICB component: B8P98_14960, B8P98_15040.
* Salicin => Salicin 6-phosphate. Protein N(pi)-phospho-L-histidine + Salicin <=> Protein histidine + Salicin 6-phosphate (R04394, EC 2.7.1.-). Catalysed by sugar PTS system EIIA component: B8P98_07890.
* Salicin 6-phosphate => beta-D-Glucose 6-phosphate. Salicin 6-phosphate + H2O <=> Salicyl alcohol + beta-D-Glucose 6-phosphate (R05134, EC 3.2.1.86). Catalysed by 6-phospho-beta-glucosidase: B8P98_15800, B8P98_24850; 6-phospho-beta-glucosidase: B8P98_04785, B8P98_05900, B8P98_07325, B8P98_12685.
* Arbutin => Arbutin 6-phosphate. Protein N(pi)-phospho-L-histidine + Arbutin <=> Protein histidine + Arbutin 6-phosphate (R05132, EC 2.7.1.-). Catalysed by sugar PTS system EIIA component: B8P98_07890.
* Arbutin 6-phosphate => beta-D-Glucose 6-phosphate. Arbutin 6-phosphate + H2O <=> Hydroquinone + beta-D-Glucose 6-phosphate (R05133, EC 3.2.1.86). Catalysed by 6-phospho-beta-glucosidase: B8P98_15800, B8P98_24850; 6-phospho-beta-glucosidase: B8P98_04785, B8P98_05900, B8P98_07325, B8P98_12685.

Modules complete in this genome
* Glycolysis, core module involving three-carbon compounds (M00002)
* Gluconeogenesis, oxaloacetate => fructose-6P (M00003)
* Glycolysis (Embden-Meyerhof pathway), glucose => pyruvate (M00001)
* Pyruvate oxidation, pyruvate => acetyl-CoA (M00307)
